Organism: Physcomitrium patens
Source: MapMan bin assignment (PLAZA 5.0)

Genes assigned to this bin (5):
- LOC112277303 (splicing factor U2af large subunit A)
- LOC112291581 (splicing factor U2af large subunit B)
- LOC112283916 (splicing factor U2af large subunit B)
- LOC112294578 (splicing factor U2af large subunit B)
- LOC112287211 (splicing factor U2af large subunit B)

MapMan bin: RNA processing > pre-mRNA splicing > U2-type-intron-specific major spliceosome > U2 small nuclear ribonucleoprotein particle (snRNP) > U2AF pre-RNA splicing auxiliary factor heterodimer > large subunit U2AF2/U2AF65
Identifier: 16.2.1.2.11.2
Parent bin: RNA processing > pre-mRNA splicing > U2-type-intron-specific major spliceosome > U2 small nuclear ribonucleoprotein particle (snRNP) > U2AF pre-RNA splicing auxiliary factor heterodimer
